Phospholipid metabolism in Herpetosiphon geysericola

Class: Lipid metabolism. Proteins placed by automatic annotation (unreviewed entries).

Member: acyl phosphate:glycerol-3-phosphate acyltransferase (EC 2.3.1.275). Genes: plsY (SE18_02765, A0A0P6YD55), plsY (SE18_07640, A0A0P6YYY4)
  an acyl phosphate + sn-glycerol 3-phosphate = a 1-acyl-sn-glycero-3-phosphate + phosphate [RHEA:34075]
Member: phosphate acyltransferase (EC 2.3.1.274). Genes: plsX (SE18_05570, A0A0P6YL08)
  a fatty acyl-[ACP] + phosphate = an acyl phosphate + holo-[ACP] [RHEA:42292]
